Glycosylphosphatidylinositol-anchor biosynthesis in Luteibacter rhizovicinus

Class: Glycolipid biosynthesis. Proteins placed by automatic annotation (unreviewed entries).

Other members. Genes: EC912_11064 (A0A4R3YKR1)
